Selenocysteinyl-tRNA(Sec) biosynthesis in Albimonas donghaensis

Class: Aminoacyl-tRNA biosynthesis. Proteins placed by automatic annotation (unreviewed entries).

Sub-pathway: L-seryl-tRNA(Sec) from L-serine and tRNA(Sec)
Step 1 of 1: serine--tRNA ligase (EC 6.1.1.11). Genes: serS (SAMN05444336_101855, A0A1H2T0Z8)
  tRNA(Ser) + L-serine + ATP = L-seryl-tRNA(Ser) + AMP + diphosphate + H(+) [RHEA:12292]
  tRNA(Sec) + L-serine + ATP = L-seryl-tRNA(Sec) + AMP + diphosphate + H(+) [RHEA:42580]
